# Folate biosynthesis - Liolophura japonica (common chiton)
KEGG pathway ljp00790
Organism: Liolophura japonica (common chiton) (Eukaryotes > Animals > other Protostomes > Mollusks)
Projected from a reference pathway through KEGG orthologs, so not all of it need apply to this organism.
Only part of this genome's gene assignments is listed here.
Class: Metabolism > Metabolism of cofactors and vitamins

Tetrahydrobiopterin biosynthesis, GTP => BH4 (module M00842, complete in this genome):
1. GTP => Formamidopyrimidine nucleoside triphosphate. GTP + H2O <=> Formamidopyrimidine nucleoside triphosphate (R00428, EC 3.5.4.16). Catalysed by GTP cyclohydrolase IA: 135466431.
2. Formamidopyrimidine nucleoside triphosphate => 2,5-Diaminopyrimidine nucleoside triphosphate. Formamidopyrimidine nucleoside triphosphate + H2O <=> 2,5-Diaminopyrimidine nucleoside triphosphate + Formate (R05046, EC 3.5.4.16). Catalysed by GTP cyclohydrolase IA: 135466431.
3. 2,5-Diaminopyrimidine nucleoside triphosphate <=> 2,5-Diamino-6-(5'-triphosphoryl-3',4'-trihydroxy-2'-oxopentyl)-amino-4-oxopyrimidine (R05048, EC 3.5.4.16). Catalysed by GTP cyclohydrolase IA: 135466431.
4. 2,5-Diamino-6-(5'-triphosphoryl-3',4'-trihydroxy-2'-oxopentyl)-amino-4-oxopyrimidine => 7,8-Dihydroneopterin 3'-triphosphate. 7,8-Dihydroneopterin 3'-triphosphate + H2O <=> 2,5-Diamino-6-(5'-triphosphoryl-3',4'-trihydroxy-2'-oxopentyl)-amino-4-oxopyrimidine (R04639, EC 3.5.4.16). Catalysed by GTP cyclohydrolase IA: 135466431.
5. 7,8-Dihydroneopterin 3'-triphosphate => 6-Pyruvoyltetrahydropterin. 7,8-Dihydroneopterin 3'-triphosphate <=> 6-Pyruvoyltetrahydropterin + Triphosphate (R04286, EC 4.2.3.12). Catalysed by 6-pyruvoyltetrahydropterin/6-carboxytetrahydropterin synthase: 135472944.
6. 6-Pyruvoyltetrahydropterin => Tetrahydrobiopterin. Tetrahydrobiopterin + 2 NADP+ <=> 6-Pyruvoyltetrahydropterin + 2 NADPH + 2 H+ (R08208, EC 1.1.1.153). Catalysed by sepiapterin reductase: 135465689, 135478268.

Molybdenum cofactor biosynthesis, GTP => molybdenum cofactor (module M00880, complete in this genome):
1. GTP => (8S)-3',8-Cyclo-7,8-dihydroguanosine 5'-triphosphate. GTP + S-Adenosyl-L-methionine + Reduced acceptor <=> (8S)-3',8-Cyclo-7,8-dihydroguanosine 5'-triphosphate + 5'-Deoxyadenosine + L-Methionine + Acceptor (R09394, EC 4.1.99.22). Catalysed by GTP 3',8-cyclase / cyclic pyranopterin monophosphate synthase: 135468129.
2. (8S)-3',8-Cyclo-7,8-dihydroguanosine 5'-triphosphate => Precursor Z. (8S)-3',8-Cyclo-7,8-dihydroguanosine 5'-triphosphate + H2O <=> Precursor Z + Diphosphate (R11372, EC 4.6.1.17). Catalysed by GTP 3',8-cyclase / cyclic pyranopterin monophosphate synthase: 135468129.
3. Precursor Z => Molybdopterin. Precursor Z + 2 Thiocarboxy-[sulfur-carrier protein] <=> Molybdopterin + 2 Sulfur-carrier protein (R09395, EC 2.8.1.12). Catalysed by molybdopterin synthase catalytic subunit: 135473988.
4. Molybdopterin => Adenylated molybdopterin. ATP + Molybdopterin <=> Diphosphate + Adenylated molybdopterin (R09726, EC 2.7.7.75). Catalysed by gephyrin: 135466213.
5. Adenylated molybdopterin => Molybdoenzyme molybdenum cofactor. Adenylated molybdopterin + Molybdate <=> Molybdoenzyme molybdenum cofactor + AMP + H2O (R09735, EC 2.10.1.1). Catalysed by gephyrin: 135466213.

Further reactions:
  7,8-Dihydroneopterin 3'-triphosphate => 7,8-Dihydroneopterin. 7,8-Dihydroneopterin 3'-triphosphate + 3 H2O <=> 7,8-Dihydroneopterin + 3 Orthophosphate (R04620, EC 3.1.3.1). Catalysed by alkaline phosphatase: 135465388, 135475193, 135475802, 135477686.
  Dihydropteroate => Dihydrofolate. ATP + Dihydropteroate + L-Glutamate <=> ADP + Orthophosphate + Dihydrofolate (R02237, EC 6.3.2.17). Catalysed by folylpolyglutamate synthase: 135480848.
  7,8-Dihydroneopterin 3'-triphosphate => 6-Carboxy-5,6,7,8-tetrahydropterin. 7,8-Dihydroneopterin 3'-triphosphate + H2O <=> 6-Carboxy-5,6,7,8-tetrahydropterin + Acetaldehyde + Triphosphate (R09959, EC 4.1.2.50). Catalysed by 6-pyruvoyltetrahydropterin/6-carboxytetrahydropterin synthase: 135472944.
  Tetrahydrofolate <=> THF-L-glutamate. ATP + Tetrahydrofolate + L-Glutamate <=> ADP + Orthophosphate + THF-L-glutamate (R00942, EC 6.3.2.17). Catalysed by folylpolyglutamate synthase: 135480848.
  6-Lactoyl-5,6,7,8-tetrahydropterin => Tetrahydrobiopterin. Tetrahydrobiopterin + NADP+ <=> 6-Lactoyl-5,6,7,8-tetrahydropterin + NADPH + H+ (R01813, EC 1.1.1.153). Catalysed by sepiapterin reductase: 135465689, 135478268.
  Tetrahydrobiopterin => 4a-Hydroxytetrahydrobiopterin. L-Phenylalanine + Tetrahydrobiopterin + Oxygen <=> L-Tyrosine + 4a-Hydroxytetrahydrobiopterin (R07211, EC 1.14.16.1). Catalysed by phenylalanine-4-hydroxylase: 135469996.
  4a-Hydroxytetrahydrobiopterin => Dihydrobiopterin. 4a-Hydroxytetrahydrobiopterin <=> Dihydrobiopterin + H2O (R04734, EC 4.2.1.96). Catalysed by 4a-hydroxytetrahydrobiopterin dehydratase: 135481787.
  Dihydrobiopterin <=> Tetrahydrobiopterin. Dihydrobiopterin + NADH + H+ <=> Tetrahydrobiopterin + NAD+ (R01793, EC 1.5.1.34). Catalysed by dihydropteridine reductase: 135468673.
  Tetrahydrobiopterin => 4a-Hydroxytetrahydrobiopterin. L-Tyrosine + Tetrahydrobiopterin + Oxygen <=> 3,4-Dihydroxy-L-phenylalanine + 4a-Hydroxytetrahydrobiopterin (R07212, EC 1.14.16.2). Catalysed by tyrosine 3-monooxygenase: 135472786.
  Tetrahydrobiopterin => 4a-Hydroxytetrahydrobiopterin. L-Tryptophan + Tetrahydrobiopterin + Oxygen <=> 5-Hydroxy-L-tryptophan + 4a-Hydroxytetrahydrobiopterin (R07213, EC 1.14.16.4). Catalysed by tryptophan 5-monooxygenase: 135462892.
  Dihydrobiopterin <=> Tetrahydrobiopterin. Dihydrobiopterin + NADPH + H+ <=> Tetrahydrobiopterin + NADP+ (R01794, EC 1.5.1.34). Catalysed by dihydropteridine reductase: 135468673.
  Sepiapterin => 7,8-Dihydrobiopterin. 7,8-Dihydrobiopterin + NADP+ <=> Sepiapterin + NADPH + H+ (R02975, EC 1.1.1.153). Catalysed by sepiapterin reductase: 135465689, 135478268.
  6-Pyruvoyltetrahydropterin => 6-(1'-Hydroxy-2'-oxopropyl)-tetrahydropterin. 6-(1'-Hydroxy-2'-oxopropyl)-tetrahydropterin + NADP+ <=> 6-Pyruvoyltetrahydropterin + NADPH + H+ (R11763, EC 1.1.1.153). Catalysed by sepiapterin reductase: 135465689, 135478268.
  Molybdoenzyme molybdenum cofactor => Thio-molybdenum cofactor. Molybdoenzyme molybdenum cofactor + L-Cysteine + Reduced acceptor + H+ <=> Thio-molybdenum cofactor + L-Alanine + H2O + Acceptor (R11583, EC 2.8.1.9). Catalysed by molybdenum cofactor sulfurtransferase: 135461434.
  THF-polyglutamate <=> THF-polyglutamate. ATP + THF-polyglutamate(n) + L-Glutamate <=> ADP + Orthophosphate + THF-polyglutamate(n+1) (R04241, EC 6.3.2.17). Catalysed by folylpolyglutamate synthase: 135480848.
  THF-polyglutamate => Tetrahydrofolate. THF-polyglutamate + (n-1) H2O <=> Tetrahydrofolate + (n-1) L-Glutamate (R04242, EC 3.4.19.9). Catalysed by gamma-glutamyl hydrolase: 135472343, 135472351.

Modules complete in this genome:
  Tetrahydrobiopterin biosynthesis, GTP => BH4 (M00842)
  Molybdenum cofactor biosynthesis, GTP => molybdenum cofactor (M00880)
